Pathway: Vitamin B6 metabolism - Paraburkholderia phenoliruptrix
KEGG pathway bpx00750
Organism: Paraburkholderia phenoliruptrix (Prokaryotes > Bacteria > Betaproteobacteria > Paraburkholderia)
The steps and any description are KEGG's general ones. This genome's genes are matched to them by orthology.
Class: Metabolism > Metabolism of cofactors and vitamins

## Pyridoxal phosphate biosynthesis, erythrose-4P => pyridoxal-P (module M00124, partly present)
Step 1: D-Erythrose 4-phosphate <=> 4-Phospho-D-erythronate. Reaction R01825. No gene is listed for this step.
Step 2: 4-Phospho-D-erythronate <=> 2-Oxo-3-hydroxy-4-phosphobutanoate. Reaction R04210. No gene is listed for this step.
Step 3: 2-Oxo-3-hydroxy-4-phosphobutanoate <=> O-Phospho-4-hydroxy-L-threonine. O-Phospho-4-hydroxy-L-threonine + 2-Oxoglutarate <=> 2-Oxo-3-hydroxy-4-phosphobutanoate + L-Glutamate (R05085, EC 2.6.1.52). Catalysed by phosphoserine aminotransferase: BUPH_03210, BUPH_05021.
Step 4: O-Phospho-4-hydroxy-L-threonine => 2-Amino-3-oxo-4-phosphonooxybutyrate. O-Phospho-4-hydroxy-L-threonine + NAD+ <=> 2-Amino-3-oxo-4-phosphonooxybutyrate + NADH + H+ (R05681, EC 1.1.1.262). Catalysed by 4-hydroxythreonine-4-phosphate dehydrogenase: BUPH_04279.
Step 5: 2-Amino-3-oxo-4-phosphonooxybutyrate => 3-Amino-2-oxopropyl phosphate. 2-Amino-3-oxo-4-phosphonooxybutyrate <=> 3-Amino-2-oxopropyl phosphate + CO2 (R07406, EC 1.1.1.262). Catalysed by 4-hydroxythreonine-4-phosphate dehydrogenase: BUPH_04279.
Step 6: 3-Amino-2-oxopropyl phosphate => Pyridoxine phosphate. 3-Amino-2-oxopropyl phosphate + 1-Deoxy-D-xylulose 5-phosphate <=> Pyridoxine phosphate + Orthophosphate + 2 H2O (R05838, EC 2.6.99.2). Catalysed by pyridoxine 5-phosphate synthase: BUPH_03107.
Step 7: Pyridoxine phosphate => Pyridoxal phosphate. Pyridoxine phosphate + Oxygen <=> Hydrogen peroxide + Pyridoxal phosphate (R00278, EC 1.4.3.5). Catalysed by pyridoxamine 5'-phosphate oxidase: BUPH_03399.

## Further reactions
- O-Phospho-4-hydroxy-L-threonine => 4-Hydroxy-L-threonine. O-Phospho-4-hydroxy-L-threonine + H2O <=> 4-Hydroxy-L-threonine + Orthophosphate (R05086, EC 4.2.3.1). Catalysed by threonine synthase: BUPH_02301, BUPH_04522.
- Pyridoxine <=> Pyridoxal. Pyridoxine + NADP+ <=> Pyridoxal + NADPH + H+ (R01708, EC 1.1.1.65). Catalysed by pyridoxine 4-dehydrogenase: BUPH_05800.
- Pyridoxal => Pyridoxal phosphate. ATP + Pyridoxal <=> ADP + Pyridoxal phosphate (R00174, EC 2.7.1.35). Catalysed by pyridoxine kinase: BUPH_01807.
- Pyridoxine <=> Pyridoxal. Pyridoxine + Oxygen <=> Pyridoxal + Hydrogen peroxide (R01711, EC 1.4.3.5). Catalysed by pyridoxamine 5'-phosphate oxidase: BUPH_03399.
- Pyridoxine => Pyridoxine phosphate. ATP + Pyridoxine <=> ADP + Pyridoxine phosphate (R01909, EC 2.7.1.35). Catalysed by pyridoxine kinase: BUPH_01807.
- Pyridoxamine phosphate => Pyridoxal phosphate. Pyridoxamine phosphate + H2O + Oxygen <=> Pyridoxal phosphate + Ammonia + Hydrogen peroxide (R00277, EC 1.4.3.5). Catalysed by pyridoxamine 5'-phosphate oxidase: BUPH_03399.
- Pyridoxamine <=> Pyridoxal. Pyridoxamine + H2O + Oxygen <=> Pyridoxal + Ammonia + Hydrogen peroxide (R01710, EC 1.4.3.5). Catalysed by pyridoxamine 5'-phosphate oxidase: BUPH_03399.
- Pyridoxamine => Pyridoxamine phosphate. ATP + Pyridoxamine <=> ADP + Pyridoxamine phosphate (R02493, EC 2.7.1.35). Catalysed by pyridoxine kinase: BUPH_01807.
